# Carbon fixation in photosynthetic organisms - Thermotoga neapolitana
KEGG pathway tna00710
Organism: Thermotoga neapolitana (Prokaryotes > Bacteria > Thermotogota > Thermotoga)
The steps and any description are KEGG's general ones. This genome's genes are matched to them by orthology.
Class: Metabolism > Energy metabolism

Reductive pentose phosphate cycle (Calvin cycle) (module M00165, partly present)
Step 1: CO2 + D-Ribulose 1,5-bisphosphate => 3-Phospho-D-glycerate. Reaction R00024. No gene is listed for this step.
Step 2: 3-Phospho-D-glycerate => 3-Phospho-D-glyceroyl phosphate. ATP + 3-Phospho-D-glycerate <=> ADP + 3-Phospho-D-glyceroyl phosphate (R01512, EC 2.7.2.3). Catalysed by phosphoglycerate kinase: CTN_1897.
Step 3: 3-Phospho-D-glyceroyl phosphate => D-Glyceraldehyde 3-phosphate. D-Glyceraldehyde 3-phosphate + Orthophosphate + NAD+ <=> 3-Phospho-D-glyceroyl phosphate + NADH + H+ (R01061, EC 1.2.1.12). Catalysed by glyceraldehyde 3-phosphate dehydrogenase (phosphorylating): CTN_1898.
Step 4: D-Glyceraldehyde 3-phosphate <=> Glycerone phosphate (R01015, EC 5.3.1.1). Catalysed by triosephosphate isomerase (TIM): CTN_1896.
Step 5: D-Glyceraldehyde 3-phosphate + Glycerone phosphate => D-Fructose 1,6-bisphosphate. D-Fructose 1,6-bisphosphate <=> Glycerone phosphate + D-Glyceraldehyde 3-phosphate (R01068, EC 4.1.2.13). Catalysed by fructose-bisphosphate aldolase, class II: CTN_0412; fructose-bisphosphate aldolase, class I: CTN_0383.
Step 6: D-Fructose 1,6-bisphosphate => D-Fructose 6-phosphate. Reaction R00762. No gene is listed for this step.
Step 7: D-Fructose 6-phosphate + D-Glyceraldehyde 3-phosphate <=> D-Erythrose 4-phosphate + D-Xylulose 5-phosphate (R01067, EC 2.2.1.1). Catalysed by transketolase: CTN_0952, CTN_1622, CTN_1623.
Step 8: D-Erythrose 4-phosphate + Glycerone phosphate => Sedoheptulose 1,7-bisphosphate. Sedoheptulose 1,7-bisphosphate <=> Glycerone phosphate + D-Erythrose 4-phosphate (R01829, EC 4.1.2.13). Catalysed by fructose-bisphosphate aldolase, class II: CTN_0412; fructose-bisphosphate aldolase, class I: CTN_0383.
Step 9: From the product of step 7: D-Erythrose 4-phosphate + D-Fructose 6-phosphate => Sedoheptulose 7-phosphate + D-Glyceraldehyde 3-phosphate. Sedoheptulose 7-phosphate + D-Glyceraldehyde 3-phosphate <=> D-Erythrose 4-phosphate + D-Fructose 6-phosphate (R08575, EC 2.2.1.2). Catalysed by transaldolase: CTN_0388.
Step 10: From the product of step 8: Sedoheptulose 1,7-bisphosphate => Sedoheptulose 7-phosphate. Reaction R01845. No gene is listed for this step.
Step 11: Sedoheptulose 7-phosphate + D-Glyceraldehyde 3-phosphate <=> D-Ribose 5-phosphate + D-Xylulose 5-phosphate (R01641, EC 2.2.1.1). Catalysed by transketolase: CTN_0952, CTN_1622, CTN_1623.
Step 12: D-Ribose 5-phosphate <=> D-Ribulose 5-phosphate (R01056, EC 5.3.1.6). Catalysed by ribose 5-phosphate isomerase B: CTN_1489.
Step 13: From the product of step 11: D-Xylulose 5-phosphate => D-Ribulose 5-phosphate. D-Ribulose 5-phosphate <=> D-Xylulose 5-phosphate (R01529, EC 5.1.3.1). Catalysed by ribulose-phosphate 3-epimerase: CTN_0906.
Step 14: D-Ribulose 5-phosphate => D-Ribulose 1,5-bisphosphate. Reaction R01523. No gene is listed for this step.

Further reactions
- Pyruvate => Phosphoenolpyruvate. ATP + Pyruvate + Orthophosphate <=> AMP + Phosphoenolpyruvate + Diphosphate (R00206, EC 2.7.9.1). Catalysed by pyruvate, orthophosphate dikinase: CTN_0413.

Compounds on the reference map, across all species
H2O; CO2; Pyruvate; Oxaloacetate; L-Alanine; L-Aspartate; Phosphoenolpyruvate; D-Fructose 6-phosphate; Glycerone phosphate; D-Ribose 5-phosphate; D-Glyceraldehyde 3-phosphate; (S)-Malate; 3-Phospho-D-glycerate; D-Ribulose 5-phosphate; D-Xylulose 5-phosphate; 3-Phospho-D-glyceroyl phosphate; D-Erythrose 4-phosphate; D-Fructose 1,6-bisphosphate; Sedoheptulose 1,7-bisphosphate; D-Ribulose 1,5-bisphosphate; Sedoheptulose 7-phosphate

Related pathways
- Glycolysis / Gluconeogenesis; Phenylalanine, tyrosine and tryptophan biosynthesis; Glyoxylate and dicarboxylate metabolism; Other carbon fixation pathways
